Taurine and hypotaurine metabolism in unclassified Barnesiellaceae (metagenomic species pangenome msp_0870)
Subsystem of Gut microbiome atlas model msp_0870, a genome-scale metabolic model of unclassified Barnesiellaceae (metagenomic species pangenome msp_0870). It holds 3 reactions.
The model file names no subsystems; reactions are grouped by the subsystem or pathway that their identifiers have in BiGG, VMH, KEGG or MetaCyc, so a group may be only a fragment of its pathway.

- Phosphate + Acetyl-CoA + H+ <=> CoA + Acetylphosphate in the cytosol. Acetyl-CoA:orthophosphate acetyltransferase (EC 2.3.1.8), no gene assigned.
- ADP + Acetylphosphate => ATP + Acetate + H+ in the cytosol. ATP:acetate phosphotransferase (EC 2.7.2.1, 2.7.2.15), no gene assigned.
- H2O + NAD + 3-Sulfinoalanine => NADH + H+ + L-Cysteate in the cytosol. rxn01758, no gene assigned.